# Protein modification > glycosylation > O-linked glycosylation > serine/threonine O-linked glycosylation

Organism: Zostera marina
Source: MapMan bin assignment (PLAZA 5.0)

Protein modification > glycosylation > O-linked glycosylation > serine/threonine O-linked glycosylation > O-fucosyltransferase (SPY) (1):
Zosma04g23540

Protein modification > glycosylation > O-linked glycosylation > serine/threonine O-linked glycosylation > N-acetylglucosamine transferase (SEC) (1):
Zosma02g13080

Identifier: 18.1.2.2
Parent bin: Protein modification > glycosylation > O-linked glycosylation
Child terms with annotated genes: Protein modification > glycosylation > O-linked glycosylation > serine/threonine O-linked glycosylation > O-fucosyltransferase (SPY) (1); Protein modification > glycosylation > O-linked glycosylation > serine/threonine O-linked glycosylation > N-acetylglucosamine transferase (SEC) (1)
